Asparagine biosynthesis in Fontisphaera persica B-154

Genome GCF_024832785.1 (Verrucomicrobiota); 2 of 2 orthologous groups present.

- AsnA, Asparagine synthetase A (COG2502; EC 6.3.1.1): NXS98_RS13970 (WP_283845634.1, 346 aa)
- AsnB, Asparagine synthetase B (glutamine-hydrolyzing) (COG0367; EC 6.3.5.4): NXS98_RS08720 (WP_283844575.1, 639 aa)
